Organism: Spirodela polyrhiza
Source: MapMan bin assignment (MapMan store resource 545)

Genes assigned to this bin (1):
- spipo11g0063000

MapMan bin: Chromatin organisation > post-translational histone modification > histone methylation > JmjC-domain histone demethylase activities > histone demethylase (PKDM13)
Identifier: 12.3.1.4.10
Parent bin: Chromatin organisation > post-translational histone modification > histone methylation > JmjC-domain histone demethylase activities
